Gluconeogenesis in Lentimicrobium saccharophilum

Class: Carbohydrate biosynthesis. Proteins placed by automatic annotation (unreviewed entries).

Member: glucose-6-phosphate isomerase (EC 5.3.1.9). Genes: pgi (TBC1_11308, A0A0S7C090)
  alpha-D-glucose 6-phosphate = beta-D-fructose 6-phosphate [RHEA:11816]
Member: triose-phosphate isomerase (EC 5.3.1.1). Genes: tpiA (TBC1_11692, A0A0S7BY45)
  D-glyceraldehyde 3-phosphate = dihydroxyacetone phosphate [RHEA:18585]
Member: phosphoenolpyruvate carboxykinase (ATP) (EC 4.1.1.49). Genes: pckA (TBC1_11710, A0A0S7C1D3)
  oxaloacetate + ATP = phosphoenolpyruvate + ADP + CO2 [RHEA:18617]
